EMBL GEMs Holospora obtusa F1: Murein Biosynthesis
Organism: Holospora obtusa F1
11 reactions and 4 genes.
The model file names no subsystems; reactions are grouped by the subsystem or pathway that their identifiers have in BiGG, VMH, KEGG or MetaCyc, so a group may be only a fragment of its pathway.

reaction | equation | compartment | EC | gene rule | PMID
MDDCP5pp: Murein D,D-carboxypeptidase (murein5p3p) (periplasm) | H2O + Two linked disacharide pentapeptide and tripeptide murein units (uncrosslinked, middle of chain) -> D-Alanine + Two linked disacharide tetrapeptide and tripeptide murein units (uncrosslinked, middle of chain) | periplasm | 3.4.16.4 | WP_021828002.1 or WP_084024535.1 | -
MPTG: Murein polymerizing transglycosylase | 2 Undecaprenyl-diphospho-N-acetylmuramoyl-(N-acetylglucosamine)-L-ala-D-glu-meso-2,6-diaminopimeloyl-D-ala-D-ala [cytosol] -> 2 H+ [cytosol] + 2 Undecaprenyl diphosphate [cytosol] + Two linked disacharide pentapeptide murein units (uncrosslinked, middle of chain) [periplasm] | several | - | WP_021826958.1 or WP_021828023.1 | -
MCTP1App: Murein crosslinking transpeptidase 1A:(A2pm->D-ala) (periplasm) | Two linked disacharide pentapeptide murein units (uncrosslinked, middle of chain) -> D-Alanine + Two disacharide linked murein units, pentapeptide crosslinked tetrapeptide (A2pm->D-ala) (middle of chain) | periplasm | - | WP_021826958.1 or WP_021828023.1 | -
MDDCP1pp: Murein D,D-carboxypeptidase (murein5px4p) (periplasm) | H2O + Two disacharide linked murein units, pentapeptide crosslinked tetrapeptide (A2pm->D-ala) (middle of chain) -> D-Alanine + Two disacharide linked murein units, tetrapeptide corsslinked tetrapeptide (A2pm->D-ala) (middle of chain) | periplasm | 3.4.16.4 | WP_021828002.1 or WP_084024535.1 | -
MCTP1Bpp: Murein crosslinking transpeptidase 1B:(A2pm->A2pm) (periplasm) | Two linked disacharide pentapeptide murein units (uncrosslinked, middle of chain) -> D-Alanyl-D-alanine + Two disacharide linked murein units, pentapeptide corsslinked tripeptide (A2pm->A2pm) (middle of chain) | periplasm | - | WP_021826958.1 | -
MLDCP3App: Murein L,D-carboxypeptidase (murein5px3p) (periplasm) | H2O + Two disacharide linked murein units, pentapeptide corsslinked tripeptide (A2pm->A2pm) (middle of chain) -> D-Alanyl-D-alanine + Two disacharide linked murein units, tripeptide crosslinked tripeptide (A2pm->A2pm) (middle of chain) | periplasm | 3.4.17.13 | - | -
MDDCP3pp: Murein D,D-carboxypeptidase (murein5p5p) (periplasm) | H2O + Two linked disacharide pentapeptide murein units (uncrosslinked, middle of chain) -> D-Alanine + Two linked disacharide pentapeptide and tetrapeptide murein units (uncrosslinked, middle of chain) | periplasm | 3.4.16.4 | WP_021828002.1 or WP_084024535.1 | -
MDDCP4pp: Murein D,D-carboxypeptidase (murein5p4p) (periplasm) | H2O + Two linked disacharide pentapeptide and tetrapeptide murein units (uncrosslinked, middle of chain) -> D-Alanine + Two linked disacharide tetrapeptide murein units (uncrosslinked, middle of chain) | periplasm | 3.4.16.4 | WP_021828002.1 or WP_084024535.1 | -
MPTG2: Murein polymerizing transglycosylase 2 (three linked units) | Undecaprenyl-diphospho-N-acetylmuramoyl-(N-acetylglucosamine)-L-ala-D-glu-meso-2,6-diaminopimeloyl-D-ala-D-ala [cytosol] + Two linked disacharide pentapeptide murein units (uncrosslinked, middle of chain) [periplasm] -> H+ [cytosol] + Undecaprenyl diphosphate [cytosol] + Three linked disacharide pentapeptide murein units (uncrosslinked, middle of chain) [periplasm] | several | - | WP_021826958.1 | -
MCTP2App: Murein crosslinking transpeptidase 1A:(A2pm->D-ala) (periplasm) | Three linked disacharide pentapeptide murein units (uncrosslinked, middle of chain) -> 2 D-Alanine + Three disacharide linked murein units (pentapeptide crosslinked tetrapeptide (A2pm->D-ala) tetrapeptide corsslinked tetrapeptide (A2pm->D-ala)) (middle of chain) | periplasm | - | WP_021826958.1 or WP_021828023.1 | -
MDDCP2pp: Murein D,D-carboxypeptidase (murein5px4px4p) (periplasm) | H2O + Three disacharide linked murein units (pentapeptide crosslinked tetrapeptide (A2pm->D-ala) tetrapeptide corsslinked tetrapeptide (A2pm->D-ala)) (middle of chain) -> D-Alanine + Three disacharide linked murein units (tetrapeptide crosslinked tetrapeptide (A2pm->D-ala) & tetrapeptide corsslinked tetrapeptide (A2pm->D-ala)) (middle of chain) | periplasm | 3.4.16.4 | WP_021828002.1 or WP_084024535.1 | -

Genes: WP_021826958.1, WP_021828023.1, WP_021828002.1, WP_084024535.1